# Biotin metabolism - Gulosibacter sediminis
KEGG pathway gsd00780
Organism: Gulosibacter sediminis (Prokaryotes > Bacteria > Actinomycetota > Gulosibacter)
The steps and any description are KEGG's general ones. This genome's genes are matched to them by orthology.
Class: Metabolism > Metabolism of cofactors and vitamins

Biotin (vitamin H or vitamin B7) is the essential cofactor of biotin-dependent carboxylases, such as pyruvate carboxylase and acetyl-CoA carboxylase. Mammals cannot synthesize biotin, while in bacteria, fungi, and plants it is synthesized from pimelate thioester through different pathways. In E. coli and many organisms, pimelate thioester is derived from malonyl-ACP. The pathway starts with the methylation to malonyl-ACP methyl ester, followed by the fatty acid chain elongation cycle to form pimeloyl-ACP methyl ester, which is then demethylated to form pimeloyl-ACP. Pimeloyl-ACP is converted to biotin through the final four steps in the biotin bicyclic ring assembly, which are conserved among biotin-producing organisms. In B. subtilis, biotin is derived from pimeloyl-ACP formed by oxidative cleavage of long-chain acyl-ACPs. Some bacteria synthesize biotin from pimeloyl-CoA derived from pimelate. Biotin is covalently attached to biotin-dependent carboxylase by biotin protein ligase, also known as holocarboxylase synthase in mammals, to form an active holocarboxylase. After degradation of the biotinylated carboxylase into biocytin, it is further degraded by biotinidase to release free biotin, which is recycled in holocarboxylase synthesis. Biotin is catabolized by beta-oxidation of the valeric acid side chain or oxidation of sulfur in the heterocyclic ring.

Reactions
  Malonyl-[acp] methyl ester => 3-Ketoglutaryl-[acp] methyl ester. Malonyl-[acp] methyl ester + Malonyl-[acyl-carrier protein] <=> 3-Ketoglutaryl-[acp] methyl ester + CO2 + Acyl-carrier protein (R10115, EC 2.3.1.179). Catalysed by 3-oxoacyl-[acyl-carrier-protein] synthase II: M3M28_06000, M3M28_08705.
  3-Ketoglutaryl-[acp] methyl ester => 3-Hydroxyglutaryl-[acp] methyl ester. 3-Ketoglutaryl-[acp] methyl ester + NADPH + H+ <=> 3-Hydroxyglutaryl-[acp] methyl ester + NADP+ (R10116, EC 1.1.1.100). Catalysed by 3-oxoacyl-[acyl-carrier protein] reductase: M3M28_06435, M3M28_09365, M3M28_01685.
  Glutaryl-[acp] methyl ester => 3-Ketopimeloyl-[acp] methyl ester. Glutaryl-[acp] methyl ester + Malonyl-[acyl-carrier protein] <=> 3-Ketopimeloyl-[acp] methyl ester + CO2 + Acyl-carrier protein (R10119, EC 2.3.1.179). Catalysed by 3-oxoacyl-[acyl-carrier-protein] synthase II: M3M28_06000, M3M28_08705.
  3-Ketopimeloyl-[acp] methyl ester => 3-Hydroxypimeloyl-[acp] methyl ester. 3-Ketopimeloyl-[acp] methyl ester + NADPH + H+ <=> 3-Hydroxypimeloyl-[acp] methyl ester + NADP+ (R10120, EC 1.1.1.100). Catalysed by 3-oxoacyl-[acyl-carrier protein] reductase: M3M28_06435, M3M28_09365, M3M28_01685.
  Biotin => Biotinyl-5'-AMP. ATP + Biotin <=> Diphosphate + Biotinyl-5'-AMP (R01074, EC 6.3.4.15). Catalysed by BirA family transcriptional regulator, biotin operon repressor / biotin---[acetyl-CoA-carboxylase] ligase: M3M28_10265.
  Biotinyl-5'-AMP => Holo-[carboxylase]. Biotinyl-5'-AMP + Apo-[carboxylase] <=> AMP + Holo-[carboxylase] (R05145, EC 6.3.4.15). Catalysed by BirA family transcriptional regulator, biotin operon repressor / biotin---[acetyl-CoA-carboxylase] ligase: M3M28_10265.
